Riboflavin biosynthesis in Barnesiella viscericola DSM 18177

Class: Cofactor biosynthesis. Proteins placed by automatic annotation (unreviewed entries).

Sub-pathway: 2-hydroxy-3-oxobutyl phosphate from D-ribulose 5-phosphate
Step 1 of 1: 3,4-dihydroxy-2-butanone-4-phosphate synthase (EC 4.1.99.12); GTP cyclohydrolase II (EC 3.5.4.25). Genes: ribBA (BARVI_10055, W0EQE3)
  D-ribulose 5-phosphate = (2S)-2-hydroxy-3-oxobutyl phosphate + formate + H(+) [RHEA:18457]
  GTP + 4 H2O = 2,5-diamino-6-hydroxy-4-(5-phosphoribosylamino)-pyrimidine + formate + 2 phosphate + 3 H(+) [RHEA:23704]

Sub-pathway: 5-amino-6-(D-ribitylamino)uracil from GTP
Step 2 of 4: diaminohydroxyphosphoribosylaminopyrimidine deaminase (EC 3.5.4.26); 5-amino-6-(5-phosphoribosylamino)uracil reductase (EC 1.1.1.193). Genes: BARVI_10965 (W0ER11)
  2,5-diamino-6-hydroxy-4-(5-phosphoribosylamino)-pyrimidine + H2O + H(+) = 5-amino-6-(5-phospho-D-ribosylamino)uracil + NH4(+) [RHEA:21868]
  5-amino-6-(5-phospho-D-ribitylamino)uracil + NADP(+) = 5-amino-6-(5-phospho-D-ribosylamino)uracil + NADPH + H(+) [RHEA:17845]

Sub-pathway: riboflavin from 2-hydroxy-3-oxobutyl phosphate and 5-amino-6-(D-ribitylamino)uracil
Step 1 of 2: 6,7-dimethyl-8-ribityllumazine synthase (EC 2.5.1.78). Genes: ribH (BARVI_07080, W0EP71)
  (2S)-2-hydroxy-3-oxobutyl phosphate + 5-amino-6-(D-ribitylamino)uracil = 6,7-dimethyl-8-(1-D-ribityl)lumazine + phosphate + 2 H2O + H(+) [RHEA:26152]
